A KEGG organism pathway
Organism: Curtobacterium pomorum (Prokaryotes > Bacteria > Actinomycetota > Curtobacterium)
Genes are placed on KEGG's reference pathway by orthology. The organism may not use every step.
Only part of this genome's gene assignments is listed here.

## Reactions
L-Glutamate => L-Glutamyl 5-phosphate. ATP + L-Glutamate <=> ADP + L-Glutamyl 5-phosphate (R00239, EC 2.7.2.11). Catalysed by glutamate 5-kinase: proB (ACGH48_06135).
L-Arginine => L-Ornithine. L-Arginine + 2 H2O <=> L-Ornithine + CO2 + 2 Ammonia (R13308, EC 3.5.3.27). Catalysed by arginine dihydrolase: ddaH (ACGH48_00745).

Name of this pathway: Arginine and proline metabolism - Curtobacterium pomorum
KEGG pathway cpom00330
Class: Metabolism > Amino acid metabolism
